# Predicted complex ANKDD1A-ANKFY1-ANKRD52-ASB13 and others
Organism: Homo sapiens
Complex Portal accession: CPX-23313

Components:
1. RNASEL (2-5A-dependent ribonuclease, UniProt Q05823)
2. ANKDD1A (Ankyrin repeat and death domain-containing protein 1A, UniProt Q495B1)
3. ANKRD52 (Serine/threonine-protein phosphatase 6 regulatory ankyrin repeat subunit C, UniProt Q8NB46)
4. ASB13 (Ankyrin repeat and SOCS box protein 13, UniProt Q8WXK3)
5. HIF1AN (Hypoxia-inducible factor 1-alpha inhibitor, UniProt Q9NWT6)
6. ANKFY1 (Ankyrin repeat and FYVE domain-containing protein 1, UniProt Q9P2R3)

hu.MAP: huMAP3_09431.1
Evidence: machine learning method evidence used in automatic assertion (ECO:0008004)